One subsystem of AGORA2 Sulfolobus solfataricus P2, a genome-scale metabolic model of Sulfolobus solfataricus P2, version 2.01: 17 reactions and 16 genes.

- FADH2 + Ubiquinone-8 <-> FAD + Ubiquinol-8 in the cytosol. succinate dehyrdogenase (EC 1.3.99.1), encoded by (g.637.peg.1304 and g.637.peg.1170) or g.637.peg.1833.
- Citrate <-> Isocitrate in the cytosol. Aconitase (EC 4.2.1.3), no gene assigned.
- cis-Aconitate + H2O <-> Isocitrate in the cytosol. aconitase (half-reaction B, Isocitrate hydro-lyase) (EC 4.2.1.3), encoded by g.637.peg.2079 and g.637.peg.2079.
- Isocitrate + NADP+ -> 2-Oxoglutarate + CO2 + NADPH in the cytosol. Isocitrate Dehydrogenase (NADP) (EC 1.1.1.42), encoded by 273057.1.1989_7.peg.
- Isocitrate -> glyoxylate + Succinate in the cytosol. Isocitrate lyase (EC 4.1.3.1), encoded by 273057.1.1204_41.peg.
- FAD + Succinate <-> FADH2 + Fumarate in the cytosol. succinate dehydrogenase (EC 1.3.5.2), no gene assigned.
- Fumarate + Ubiquinol-8 -> Ubiquinone-8 + Succinate in the cytosol. fumarate reductase (EC 1.3.99.1), no gene assigned.
- Ubiquinone-8 + Succinate -> Fumarate + Ubiquinol-8 in the cytosol. succinate dehydrogenase (irreversible) (EC 1.3.5.2), no gene assigned.
- Fumarate + H2O <-> L-malate in the cytosol. Fumarase (EC 4.2.1.2), encoded by 273057.1.972_36.peg.
- L-malate + NAD+ <-> H+ + NADH + Oxaloacetate in the cytosol. Malate Dehydrogenase (EC 1.1.1.299, 1.1.1.37), encoded by 273057.1.2342_38.peg.
- Acetyl-CoA + H2O + Oxaloacetate -> Citrate + CoA + H+ in the cytosol. citrate synthase (EC 2.3.3.1, 2.3.3.16, 2.3.3.3), no gene assigned.
- Citrate <-> cis-Aconitate + H2O in the cytosol. aconitase (half-reaction A, Citrate hydro-lyase) (EC 4.2.1.3), encoded by g.637.peg.2079 and g.637.peg.2079.
- Citrate -> Acetate + Oxaloacetate in the cytosol. Citrate Lyase (EC 4.1.3.6), encoded by g.637.peg.777.
- ITP(3-) + Oxaloacetate -> CO2 + IDP(3-) + Phosphoenolpyruvate in the cytosol. ITP oxaloacetate carboxy lyase adding ITP phosphoenolpyruvate forming, irreversible, encoded by g.637.peg.467.
- Citrate + CoA + H+ <-> Acetyl-CoA + H2O + Oxaloacetate in the cytosol. Oxaloacetate synthase, reversible (EC 2.3.3.1, 2.3.3.3, 4.1.3.7), encoded by 273057.1.2346.peg.
- Menaquinone 8 + Succinate -> Fumarate + Menaquinol 8 in the cytosol. succinate dehydrogenase (irreversible) (menaquinone8), encoded by 273057.1.peg.2142 and 273057.1.peg.2143 and 273057.1.peg.2145.
- ATP + CoA + Succinate <-> ADP + phosphate + Succinyl-CoA in the cytosol. succinyl-CoA synthetase (ADP-forming) (EC 6.2.1.5), encoded by 273057.1.2251_20.peg or 273057.1.2252_21.peg.

Subsystem: Citric acid cycle